A KEGG organism pathway
Organism: Achromobacter veterisilvae (Prokaryotes > Bacteria > Betaproteobacteria > Achromobacter)
Projected from a reference pathway through KEGG orthologs, so not all of it need apply to this organism.
Only part of this genome's gene assignments is listed here.

## Genes
ligA (WHX56_11720): DNA ligase (NAD+) [K01972; EC 6.5.1.2]
dnaE (WHX56_14600): DNA polymerase III subunit alpha [K02337; EC 2.7.7.7]
dnaN (WHX56_04800): DNA polymerase III subunit beta [K02338; EC 2.7.7.7]
holA (WHX56_26800): DNA polymerase III subunit delta [K02340; EC 2.7.7.7]
holB (WHX56_18250): DNA polymerase III subunit delta' [K02341; EC 2.7.7.7]
WHX56_26935: 3'-5' exonuclease [K02342; EC 2.7.7.7]
WHX56_27635: DNA polymerase III subunit gamma/tau [K02343; EC 2.7.7.7]
ssb (WHX56_04035): single-strand DNA-binding protein [K03111]
mutS (WHX56_25805): DNA mismatch repair protein MutS [K03555]
mutL (WHX56_09595): DNA mismatch repair protein MutL [K03572]
xseA (WHX56_23630): exodeoxyribonuclease VII large subunit [K03601; EC 3.1.11.6]
recJ (WHX56_22915): single-stranded-DNA-specific exonuclease [K07462; EC 3.1.-.-]

Name of this pathway: Mismatch repair - Achromobacter veterisilvae
KEGG pathway avh03430
Class: Genetic Information Processing > Replication and repair

DNA mismatch repair (MMR) is a highly conserved biological pathway that plays a key role in maintaining genomic stability. MMR corrects DNA mismatches generated during DNA replication, thereby preventing mutations from becoming permanent in dividing cells. MMR also suppresses homologous recombination and was recently shown to play a role in DNA damage signaling. Defects in MMR are associated with genome-wide instability, predisposition to certain types of cancer including HNPCC, resistance to certain chemotherapeutic agents, and abnormalities in meiosis and sterility in mammalian systems. The Escherichia coli MMR pathway has been extensively studied and is well characterized. In E. coli, the mismatch-activated MutS-MutL-ATP complex licenses MutH to incise the nearest unmethylated GATC sequence. UvrD and an exonuclease generate a gap. This gap is filled by pol III and DNA ligase. The GATC sites are then methylated by Dam. Several human MMR proteins have been identified based on their homology to E. coli MMR proteins. These include human homologs of MutS and MutL. Although E. coli MutS and MutL proteins are homodimers, human MutS and MutL homologs are heterodimers. The role of hemimethylated dGATC sites as a signal for strand discrimination is not conserved from E. coli to human. Human MMR is presumed to be nick-directed in vivo, and is thought to discriminate daughter and template strands using a strand-specific nick.
